A KEGG organism pathway
Organism: Corynebacterium lizhenjunii (Prokaryotes > Bacteria > Actinomycetota > Corynebacterium)
Genes are placed on KEGG's reference pathway by orthology. The organism may not use every step.

Reaction sequence 1 (genes listed for only part of it):
1. L-Glutamate => 4-Aminobutanoate. Reaction R00261. No gene is listed for this step.
2. 4-Aminobutanoate <=> Succinate semialdehyde. 4-Aminobutanoate + 2-Oxoglutarate <=> Succinate semialdehyde + L-Glutamate (R01648, EC 2.6.1.19). Catalysed by 4-aminobutyrate aminotransferase / (S)-3-amino-2-methylpropionate transaminase / 5-aminovalerate transaminase: G7Y31_02810, gabT (G7Y31_09525).
3. Succinate semialdehyde => Succinate. Succinate semialdehyde + NAD+ + H2O <=> Succinate + NADH + H+ (R00713, EC 1.2.1.16). Catalysed by succinate-semialdehyde dehydrogenase / glutarate-semialdehyde dehydrogenase: G7Y31_09485, G7Y31_09520. Alternatively: Succinate semialdehyde + NADP+ + H2O <=> Succinate + NADPH + H+ (R00714, EC 1.2.1.16, 1.2.1.79). Catalysed by succinate-semialdehyde dehydrogenase / glutarate-semialdehyde dehydrogenase: G7Y31_09485, G7Y31_09520.

Further reactions:
  Acetyl-CoA <=> Acetoacetyl-CoA. 2 Acetyl-CoA <=> CoA + Acetoacetyl-CoA (R00238, EC 2.3.1.9). Catalysed by acetyl-CoA C-acetyltransferase: G7Y31_02880, G7Y31_03810, G7Y31_10265.
  Succinate <=> Fumarate. Quinone + Succinate <=> Hydroquinone + Fumarate (R02164, EC 1.3.5.1). Catalysed by succinate dehydrogenase flavoprotein subunit: G7Y31_01260; succinate dehydrogenase iron-sulfur subunit: G7Y31_01265; succinate dehydrogenase cytochrome b subunit: G7Y31_01255.
  Pyruvate => (S)-2-Acetolactate. (S)-2-Acetolactate + CO2 <=> 2 Pyruvate (R00226, EC 2.2.1.6). Catalysed by acetolactate synthase I/II/III large subunit: G7Y31_05000, G7Y31_09565; acetolactate synthase I/III small subunit: ilvN (G7Y31_05005).
  Butanal => Butanoyl-CoA. Butanal + CoA + NAD+ <=> Butanoyl-CoA + NADH + H+ (R01172, EC 1.2.1.10). Catalysed by acetaldehyde dehydrogenase: G7Y31_11645.
  Crotonoyl-CoA <=> (S)-3-Hydroxybutanoyl-CoA. (S)-3-Hydroxybutanoyl-CoA <=> Crotonoyl-CoA + H2O (R03026, EC 4.2.1.17). Catalysed by enoyl-CoA hydratase: G7Y31_03820.
  (S)-3-Hydroxybutanoyl-CoA <=> Acetoacetyl-CoA. (S)-3-Hydroxybutanoyl-CoA + NAD+ <=> Acetoacetyl-CoA + NADH + H+ (R01975, EC 1.1.1.35). Catalysed by 3-hydroxyacyl-CoA dehydrogenase: G7Y31_02875.
  Succinyl-CoA <=> Succinate. Succinyl-CoA + Acetate <=> Acetyl-CoA + Succinate (R10343, EC 2.8.3.18). Catalysed by succinyl-CoA:acetate CoA-transferase: G7Y31_10150.

Other genes on the map:
  G7Y31_09625: CoA transferase subunit
  G7Y31_09620: CoA transferase subunit

This pathway is Butanoate metabolism - Corynebacterium lizhenjunii.
KEGG pathway cliz00650
Class: Metabolism > Carbohydrate metabolism
